Path2Models BMID000000141525: genome-scale metabolic model of Daphnia pulex
Generated automatically from KEGG and MetaCyc with the SuBliMinaL Toolbox for the Path2Models project (PMID 24180668). The file also holds 0 placeholder transport steps without genes, one for each metabolite, which are not listed.

The model has 1 reactions, 27 metabolites and 0 genes. Metabolites by compartment: intracellular 27.
The model assigns no subsystems; reactions are grouped by the KEGG pathway of their KEGG reaction, so a group may be only a fragment of its pathway. Arrows are two-way because the pipeline did not curate directions.

Subsystems (reactions, genes):
- Reactions with no subsystem: 1, 0

Biomass reaction biomass_reaction: L-leucine + thymidine 5'-(tetrahydrogen triphosphate) + 3bd2c073_2c4c_424c_8e59_0800eb3e2f90 + L-proline + L-asparagine + L-glutamic acid + 2'-deoxyadenosine 5'-(tetrahydrogen triphosphate) + L-arginine + L-tryptophan + L-methionine + L-alanine + L-lysine + L-histidine + L-serine + adenosine 5'-(tetrahydrogen triphosphate) + L-Aspartic acid + 2'-deoxyguanosine 5'-(tetrahydrogen triphosphate) + 2'-deoxycytidine 5'-(tetrahydrogen triphosphate) + L-glutamine + L-cysteine + L-valine + L-isoleucine + L-threonine + L-tyrosine + PHENYLALANINE + aminoacetic acid <=> biomass